Organism: Lotus japonicus
Source: MapMan bin assignment (PLAZA 5.0)

Genes assigned to this bin (2):
- Lj1g0028146
- Lj5g0005525

MapMan bin: Nucleotide metabolism > deoxynucleotides > salvage pathway > thymidylate kinase
Identifier: 6.3.2.3
Parent bin: Nucleotide metabolism > deoxynucleotides > salvage pathway
